A KEGG organism pathway
Organism: Streptomyces marincola (Prokaryotes > Bacteria > Actinomycetota > Streptomyces)
Genes are placed on KEGG's reference pathway by orthology. The organism may not use every step.

Reactions
* Dolichyl phosphate D-mannose + [Protein]-L-serine <=> Dolichyl phosphate + G13027 (R07620, EC 2.4.1.109). Catalysed by dolichyl-phosphate-mannose-protein mannosyltransferase: CAG99_16575.

The pathway described above: Other types of O-glycan biosynthesis - Streptomyces marincola
KEGG pathway smao00514
Class: Metabolism > Glycan biosynthesis and metabolism

O-linked glycosylation is the attachment of monosaccharides to the hydroxyl groups of amino acids, mostly serine and threonine, and is found in eukaryotes, archaea and bacteria. O-glycans exhibit diverse types of modifications where the innermost monosaccharide is N-acetylgalactosamine (map00512), mannose in mammals (map00515), and others (this map) including N-acetylglucosamine, fucose, glucose, galactose, mannose in yeast and arabinose in plants.
